Nitrogen metabolism - Sulfitobacter donghicola
KEGG pathway sdo00910
Organism: Sulfitobacter donghicola (Prokaryotes > Bacteria > Alphaproteobacteria > Sulfitobacter)
Derived from the reference map by orthology, which does not show that the pathway is active here.
Class: Metabolism > Energy metabolism

The biological process of the nitrogen cycle is a complex interplay among different microorganisms catalyzing different reactions, where nitrogen is found in various oxidation states ranging from +5 in nitrate to -3 in ammonia. The core nitrogen cycle involves four reduction pathways and two oxidation pathways. Nitrogen fixation is the process of reducing atmospheric molecular nitrogen to ammonia, a biologically useful reduced form incorporated into amino acids and other vital compounds. The ability of fixing atmospheric nitrogen by the nitrogenase enzyme complex is present in restricted prokaryotes (diazotrophs). The other reduction pathways are assimilatory nitrate reduction and dissimilatory nitrate reduction both for conversion to ammonia, and denitrification. Denitrification is a respiration in which nitrate or nitrite is reduced as a terminal electron acceptor under low oxygen or anoxic conditions, producing gaseous nitrogen compounds (N2, NO and N2O) to the atmosphere. The two oxidation pathways are nitrification and anaerobic ammonium oxidation (anammox). Nitrification is the oxidation of ammonia (NH3) with oxygen into nitrite followed by the oxidation of nitrite into nitrate. The first step is performed by ammonia-oxidizing microorganisms (e.g., Nitrosomonas and Nitrosococcus) and the second step by nitrite-oxidizing microorganisms (e.g., Nitrobacter). Anammox is a biochemical process of oxidizing ammonium (NH4+) into dinitrogen gas (N2) using nitrite as an electron acceptor. It occurs in the anammoxosome, a membrane bound compartment inside the cytoplasm, of anammox bacteria (e.g., Planctomycetes).

## Assimilatory nitrate reduction, nitrate => ammonia (module M00531, partly present)
1. Nitrate <=> Nitrite. Nitrite + Acceptor + H2O <=> Nitrate + Reduced acceptor (R00798, EC 1.7.99.-). Catalysed by nitrate reductase / nitrite oxidoreductase, alpha subunit: SD1155_01770; nitrate reductase / nitrite oxidoreductase, beta subunit: narH (SD1155_01765); nitrate reductase gamma subunit: narI (SD1155_01755).
2. Nitrite => Ammonia. Ammonia + 3 NAD+ + 2 H2O <=> Nitrite + 3 NADH + 3 H+ (R00787, EC 1.7.1.4). Catalysed by nitrite reductase [NAD(P)H] small subunit: nirD (SD1155_01780); nitrite reductase [NAD(P)H] large subunit: SD1155_01785. Alternatively: Ammonia + 3 NADP+ + 2 H2O <=> Nitrite + 3 NADPH + 3 H+ (R00789, EC 1.7.1.4). Catalysed by nitrite reductase [NAD(P)H] small subunit: nirD; nitrite reductase [NAD(P)H] large subunit: SD1155_01785.

## Further reactions
  Nitrate => Nitrite. Nitrate + Hydroquinone <=> Nitrite + Quinone + H2O (R09497, EC 1.7.5.1). Catalysed by nitrate reductase / nitrite oxidoreductase, alpha subunit: SD1155_01770; nitrate reductase / nitrite oxidoreductase, beta subunit: narH; nitrate reductase gamma subunit: narI.
  Carbamoyl phosphate => Carbamate. ATP + Carbamate <=> ADP + Carbamoyl phosphate (R01395, EC 2.7.2.2). Catalysed by carbamate kinase: arcC (SD1155_03660).
  Ammonia => L-Glutamine. ATP + L-Glutamate + Ammonia <=> ADP + Orthophosphate + L-Glutamine (R00253, EC 6.3.1.2). Catalysed by glutamine synthetase: glnA (SD1155_08710).
  L-Glutamate <=> Ammonia. L-Glutamate + NAD+ + H2O <=> 2-Oxoglutarate + Ammonia + NADH + H+ (R00243, EC 1.4.1.2). Catalysed by glutamate dehydrogenase: SD1155_07155.
  L-Glutamate <=> Ammonia. L-Glutamate + NADP+ + H2O <=> 2-Oxoglutarate + Ammonia + NADPH + H+ (R00248, EC 1.4.1.13). Catalysed by glutamate synthase (NADPH) large chain: SD1155_05015; glutamate synthase (NADPH) small chain: SD1155_05020.
  L-Glutamine => L-Glutamate. 2 L-Glutamate + NADP+ <=> L-Glutamine + 2-Oxoglutarate + NADPH + H+ (R00114, EC 1.4.1.13). Catalysed by glutamate synthase (NADPH) large chain: SD1155_05015; glutamate synthase (NADPH) small chain: SD1155_05020.
  2-Nitropropane => Nitrite. Ethylnitronate + Oxygen + Reduced FMN <=> Acetaldehyde + Nitrite + FMN + H2O (R00025, EC 1.13.12.16). Catalysed by nitronate monooxygenase: SD1155_06955.
  Formamide => Ammonia + Formate. Formamide + H2O <=> Formate + Ammonia (R00524, EC 3.5.1.49). Catalysed by formamidase: SD1155_03895.
